MapMan bin: Solute transport > carrier-mediated transport > CPA superfamily > CPA-1 family
Species: Solanum lycopersicum
Database: MapMan bin assignment (PLAZA 5.0)
Identifier: 24.2.8.1
Parent bin: Solute transport > carrier-mediated transport > CPA superfamily
Child terms with annotated genes: Solute transport > carrier-mediated transport > CPA superfamily > CPA-1 family > proton:cation antiporter (NHX) (5); Solute transport > carrier-mediated transport > CPA superfamily > CPA-1 family > proton:lithium/sodium cation antiporter (SOS1) (2)

Solute transport > carrier-mediated transport > CPA superfamily > CPA-1 family > proton:cation antiporter (NHX) (5):
- LOC104649491 (sodium/hydrogen exchanger 4)
- NHX1 (Na+/H+ antiporter)
- NHX2 (Na+/H+ antiporter 2)
- nhx3 ((Sodium/potassium)/proton exchanger 3)
- nhx4 ((Sodium/potassium)/proton exchanger 4)

Solute transport > carrier-mediated transport > CPA superfamily > CPA-1 family > proton:lithium/sodium cation antiporter (SOS1) (2):
- Solyc04g018100.4
- sos1 (plasmalemma Na+/H+ antiporter)
